MapMan bin: Amino acid metabolism > degradation > branched-chain amino acid > branched-chain aminotransferase (BCAT)
Species: Oryza sativa ssp. indica
Database: MapMan bin assignment (PLAZA 5.0)
Identifier: 4.2.7.1
Parent bin: Amino acid metabolism > degradation > branched-chain amino acid

Genes assigned to this bin (4):
- OsR498G0305514300.01
- OsR498G0409065000.01
- OsR498G0511327300.01
- OsR498G1019142700.01
